# Lipid metabolism > glycerolipid biosynthesis > triacylglycerol > acyl-CoA:diacylglycerol acyltransferase activities > acyl-CoA:diacylglycerol acyltransferase (DGAT2)

Organism: Setaria italica
Source: MapMan bin assignment (PLAZA 5.0)

Genes assigned to this bin (2):
- Seita.1G295100
- Seita.4G141600

Identifier: 5.2.3.1.2
Parent bin: Lipid metabolism > glycerolipid biosynthesis > triacylglycerol > acyl-CoA:diacylglycerol acyltransferase activities
